GMP biosynthesis via salvage pathway in Antarcticimicrobium sediminis

Class: Purine metabolism. Proteins placed by automatic annotation (unreviewed entries).

Sub-pathway: GMP from guanine
Step 1 of 1: hypoxanthine phosphoribosyltransferase (EC 2.4.2.8); xanthine phosphoribosyltransferase (EC 2.4.2.22). Genes: gpt (E1B25_00340, A0A4R5F0B7)
  IMP + diphosphate = hypoxanthine + 5-phospho-alpha-D-ribose 1-diphosphate [RHEA:17973]
  GMP + diphosphate = guanine + 5-phospho-alpha-D-ribose 1-diphosphate [RHEA:25424]
  XMP + diphosphate = xanthine + 5-phospho-alpha-D-ribose 1-diphosphate [RHEA:10800]
